Organism: Spirodela polyrhiza
Source: MapMan bin assignment (PLAZA 5.0)

Genes assigned to this bin (1):
- Spipo12G0056100

MapMan bin: Redox homeostasis > tocopherol biosynthesis > homogentisate phytyltransferase (VTE2/HPT)
Identifier: 10.6.3
Parent bin: Redox homeostasis > tocopherol biosynthesis
